Butanoate metabolism in Acidovorax wautersii DSM 27981
Subsystem of EMBL GEMs Acidovorax wautersii DSM 27981, a genome-scale metabolic model of Acidovorax wautersii DSM 27981. It holds 3 reactions and 4 genes.
The model file names no subsystems; reactions are grouped by the subsystem or pathway that their identifiers have in BiGG, VMH, KEGG or MetaCyc, so a group may be only a fragment of its pathway.

reaction | equation | compartment | EC | gene rule | PMID
R R  butanediol dehydrogenase | NAD+ + R R 2 3 Butanediol <=> H+ + NADH + R Acetoin | cytosol | 1.1.1.4 | WP_092936510.1 | -
Acetoin dehydrogenase | NAD+ + R Acetoin => H+ + NADH + Diacetyl | cytosol | 1.1.1.303 | WP_092936512.1 | -
HCO3 equilibration reaction | CO2 + H2O <=> H+ + Bicarbonate | cytosol | 4.2.1.1 | WP_092938269.1 or WP_092940010.1 (can also be spontaneous) | -